MapMan bin: Protein biosynthesis > organelle machinery > mitochondrial ribosome biogenesis > large ribosomal subunit proteome > component mL101
Species: Beta vulgaris subsp. vulgaris
Database: MapMan bin assignment (MapMan store resource 534)
Identifier: 17.6.1.2.37
Parent bin: Protein biosynthesis > organelle machinery > mitochondrial ribosome biogenesis > large ribosomal subunit proteome

Genes assigned to this bin (1):
- bv6_148030_sdzp
